# Nonribosomal peptide structures - Aurantiacibacter atlanticus
KEGG pathway ery01054
Organism: Aurantiacibacter atlanticus (Prokaryotes > Bacteria > Alphaproteobacteria > Aurantiacibacter)
The steps and any description are KEGG's general ones. This genome's genes are matched to them by orthology.
Class: Metabolism > Metabolism of terpenoids and polyketides

## Genes
  CP97_10955: aspartate racemase [K01779; EC 5.1.1.13]
